2735136.5 (emmamglass/ProbioticsAndWomensHealth): Exchange and demand reactions
Organism: Corynebacterium wankanglinii
49 reactions.

Boundary reactions, cytosol, leaves the system: Biomass.
Boundary reactions, extracellular, both ways: Mn2+; Co2+; L-Cysteine; Mg; L-Methionine; Ca2+; Inosine; Trithionate; Cytidine; K+; L-Proline; L-Histidine; Phosphate; D-Fructose; Nicotinamide; Thiamin; L-Glutamate; PAN; Nitrate; Riboflavin; Folate; Pyridoxol; L-Phenylalanine; Fe2+; Na+; Nitrite; BIOT; Sulfate; L-Tryptophan; L-Valine; L-Leucine; L-Tyrosine; Cl-; H+; Menaquinol 8; Glucose-1-phosphate; H2O; L-Alanine; L-Arginine; L-Asparagine; L-Aspartate; L-Glutamine; Glycine; L-Isoleucine; L-Lysine; L-Serine; L-Threonine; D-Glucose.